Organism: Aegilops tauschii
Source: MapMan bin assignment (PLAZA 5.0)

Genes assigned to this bin (100):
AET0Gv20006700, AET1Gv20046600, AET1Gv20048700, AET1Gv20432400, AET1Gv20677100, AET1Gv20709000, AET1Gv20808000, AET1Gv20940600, AET1Gv20956100, AET1Gv20973200, AET1Gv20992900, AET1Gv21010900, AET1Gv21024600, AET2Gv20011700, AET2Gv20088800, AET2Gv20088900, AET2Gv20089800, AET2Gv20112600, AET2Gv20124500, AET2Gv20133400, AET2Gv20200100, AET2Gv20200600, AET2Gv20248800, AET2Gv20249000, AET2Gv20302200,
AET2Gv20350900, AET2Gv20619900, AET2Gv20620300, AET2Gv20716500, AET2Gv20760400, AET2Gv20761100, AET2Gv20791900, AET2Gv20815600, AET2Gv20828700, AET2Gv20830900, AET2Gv20831000, AET2Gv20831400, AET2Gv20831600, AET2Gv20938200, AET2Gv20950300, AET2Gv21093400, AET2Gv21137800, AET2Gv21186200, AET3Gv20081200, AET3Gv20238800, AET3Gv20246900, AET3Gv20389400, AET3Gv20547600, AET3Gv20579300, AET3Gv20662300,
AET3Gv20817300, AET3Gv20817400, AET3Gv20836000, AET3Gv20836100, AET3Gv20896400, AET3Gv20983300, AET3Gv20992500, AET3Gv20993200, AET3Gv20993500, AET3Gv21226600, AET4Gv20217700, AET4Gv20286800, AET4Gv20536400, AET4Gv20536500, AET4Gv20563500, AET4Gv20725900, AET4Gv20744100, AET4Gv20875700, AET5Gv20097000, AET5Gv20499700, AET5Gv20516600, AET5Gv20625700, AET5Gv20702600, AET5Gv20702900, AET5Gv20717400,
AET5Gv20761900, AET5Gv21163100, AET5Gv21176600, AET5Gv21209900, AET6Gv20136000, AET6Gv20357400, AET6Gv20575900, AET6Gv20704500, AET6Gv20910600, AET6Gv20910800, AET7Gv20319200, AET7Gv20471100, AET7Gv20471200, AET7Gv20475800, AET7Gv20519400, AET7Gv20593200, AET7Gv20901700, AET7Gv20913900, AET7Gv20914000, AET7Gv20914200, AET7Gv20915100, AET7Gv20915300, AET7Gv20929800, AET7Gv20973500, AET7Gv21134000

MapMan bin: Enzyme classification > EC_1 oxidoreductases > EC_1.1 oxidoreductase acting on CH-OH group of donor
Identifier: 50.1.1
Parent bin: Enzyme classification > EC_1 oxidoreductases
